One subsystem of Path2Models BMID000000140865, a genome-scale metabolic model of Methanocaldococcus sp. (strain FS406-22): 17 reactions and 27 genes.
The model assigns no subsystems; reactions are grouped by the KEGG pathway of their KEGG reaction, so a group may be only a fragment of its pathway. Arrows are two-way because the pipeline did not curate directions.

1. ATP:L-aspartate 4-phosphotransferase, EC 2.7.2.4
   ATP + L-aspartate(1-) ⇌ 4-phosphonato-L-aspartic acid(2-) + ADP  (intracellular)
   Genes: MFS40622_RS07795 [MFS40622_1548] or MetaCyc_GI4H_947_MONOMER or MetaCyc_GI4H_1769_MONOMER or MetaCyc_GI4H_1588_MONOMER

2. L-Aspartate-4-semialdehyde:NADP+ oxidoreductase (phosphorylating), EC 1.2.1.11
   H(+) + 4-phosphonato-L-aspartic acid(2-) + NADPH ⇌ L-aspartate 4-semialdehyde + NADP(+) + phosphate  (intracellular)
   Genes: asd [MFS40622_0013] or MetaCyc_GI4H_13_MONOMER

3. L-Homoserine:NAD+ oxidoreductase, EC 1.1.1.3
   H(+) + NADH(2-) + L-aspartate 4-semialdehyde ⇌ L-homoserine zwitterion + NAD(+)  (intracellular)
   Genes: MFS40622_RS02300 [MFS40622_0463]

4. L-homoserine:NADP+ oxidoreductase, EC 1.1.1.3
   H(+) + L-aspartate 4-semialdehyde + NADPH ⇌ L-homoserine zwitterion + NADP(+)  (intracellular)
   Genes: MFS40622_RS02300 [MFS40622_0463] or MetaCyc_GI4H_468_MONOMER

5. 2,3,4,5-Tetrahydrodipicolinate:NADP+ oxidoreductase, EC 1.3.1.26
   H(+) + NADPH + (S)-2,3-dihydrodipicolinate ⇌ (S)-2,3,4,5-tetrahydrodipicolinate(2-) + NADP(+)  (intracellular)
   Genes: dapB [MFS40622_1691]

6. LL-2,6-diaminoheptanedioate:2-oxoglutarate aminotransferase, EC 2.6.1.83
   H(+) + H2O + (S)-2,3,4,5-tetrahydrodipicolinate(2-) + L-glutamate ⇌ 2-oxoglutarate + (2S,6S)-2,6-diaminopimelic acid dizwitterion  (intracellular)
   Genes: MFS40622_RS02320 [MFS40622_0467] or MetaCyc_GI4H_472_MONOMER

7. N-Succinyl-LL-2,6-diaminoheptanedioate amidohydrolase, EC 3.5.1.18
   succinate(2-) + (2S,6S)-2,6-diaminopimelic acid dizwitterion ⇌ N-(3-carboxylatopropionyl)-LL-2,6-diaminopimelate(2-) + H2O  (intracellular)
   Genes: MFS40622_RS08665 [MFS40622_1726]

8. N-Succinyl-L-2,6-diaminoheptanedioate:2-oxoglutarate amino-transferase, EC 2.6.1.17
   L-2-succinylamino-6-oxoheptanedioate(3-) + L-glutamate ⇌ N-(3-carboxylatopropionyl)-LL-2,6-diaminopimelate(2-) + 2-oxoglutarate  (intracellular)
   Genes: MFS40622_RS07265 [MFS40622_1451]

9. acetyl-CoA:2-oxoglutarate C-acetyltransferase (thioester-hydrolysing, carboxymethyl forming), EC 2.3.3.14, 4.1.3.21
   H2O + 2-oxoglutarate + acetyl-CoA(4-) ⇌ H(+) + (2R)-homocitrate + CoA  (intracellular)
   Genes: MFS40622_RS08990 [MFS40622_1791] or MetaCyc_GI4H_263_MONOMER or MetaCyc_GI4H_834_MONOMER or MetaCyc_GI4H_1833_MONOMER

10. 2-Hydroxybutane-1,2,4-tricarboxylate hydro-lyase, EC 4.2.1.114, 4.2.1.36, 4.2.1.79
   H2O + but-1-ene-1,2,4-tricarboxylate ⇌ (2R)-homocitrate  (intracellular)
   Genes: hacB [MFS40622_0030] or hacB [MFS40622_0660] or hacA [MFS40622_1618]

11. LL-2,6-Diaminoheptanedioate 2-epimerase, EC 5.1.1.7
   (2S,6S)-2,6-diaminopimelic acid dizwitterion ⇌ meso-2,6-diaminopimelic acid dizwitterion  (intracellular)
   Genes: dapF [MFS40622_0045] or MetaCyc_GI4H_45_MONOMER

12. meso-2,6-diaminoheptanedioate carboxy-lyase (L-lysine-forming), EC 4.1.1.20
   H(+) + meso-2,6-diaminopimelic acid dizwitterion ⇌ CO(2) + L-lysinium(1+)  (intracellular)
   Genes: lysA [MFS40622_1221] or MetaCyc_GI4H_1246_MONOMER

13. (1R,2S)-1-hydroxybutane-1,2,4-tricarboxylate:NAD+ oxidoreductase (decarboxylating), EC 1.1.1.286, 1.1.1.87
   NAD(+) + (1R,2S)-homoisocitrate ⇌ NADH(2-) + CO(2) + 2-oxoadipate(2-)  (intracellular)
   Genes: aksF [MFS40622_0058]

14. 2,3,4,5-Tetrahydrodipicolinate:NAD+ oxidoreductase, EC 1.3.1.26
   H(+) + NADH(2-) + (S)-2,3-dihydrodipicolinate ⇌ (S)-2,3,4,5-tetrahydrodipicolinate(2-) + NAD(+)  (intracellular)
   Genes: dapB [MFS40622_1691]

15. R04336, EC 3.5.99.-
   H(+) + H2O + (S)-2,3,4,5-tetrahydrodipicolinate(2-) ⇌ (S)-2-amino-6-oxopimelate  (intracellular)

16. L-aspartate-4-semialdehyde hydro-lyase [adding pyruvate and cyclizing; (2S,4S)-4-hydroxy-2,3,4,5-tetrahydrodipicolinate-forming], EC 4.3.3.-, 4.3.3.7
   pyruvate + L-aspartate 4-semialdehyde ⇌ H(+) + H2O + (4S)-4-hydroxy-2,3,4,5-tetrahydro-(2S)-dipicolinate  (intracellular)
   Genes: dapA [MFS40622_1806] or MetaCyc_GI4H_1848_MONOMER

17. Homoisocitrate hydro-lyase, EC 4.2.1.114, 4.2.1.36
   H2O + but-1-ene-1,2,4-tricarboxylate ⇌ (1R,2S)-homoisocitrate  (intracellular)
   Genes: hacB [MFS40622_0030] or hacB [MFS40622_0660] or hacA [MFS40622_1618] or MetaCyc_GI4H_1658_MONOMER

Subsystem: Lysine biosynthesis